MapMan bin: RNA biosynthesis > transcriptional regulation > bZIP  transcription factor superfamily > TGA transcription factor activity > transcriptional co-activator (BOP)
Species: Spirodela polyrhiza
Database: MapMan bin assignment (MapMan store resource 545)
Identifier: 15.5.4.4.2
Parent bin: RNA biosynthesis > transcriptional regulation > bZIP  transcription factor superfamily > TGA transcription factor activity

Genes assigned to this bin (2):
- spipo6g0005500
- spipo3g0053800
